# Two-component system - Trichothermofontia sichuanensis
KEGG pathway tsz02020
Organism: Trichothermofontia sichuanensis (Prokaryotes > Bacteria > Cyanobacteriota > Trichothermofontia)
Projected from a reference pathway through KEGG orthologs, so not all of it need apply to this organism.
Class: Environmental Information Processing > Signal transduction

Interactions and regulation (reference wiring, genes placed by orthology):
Orthophosphate is linked to OOK60_11405 [phoR] (relation type not given).
OOK60_11405 [phoR] activates OOK60_11410 [phoB] by phosphorylation.
Manganese is linked to OOK60_18005 [manS] (relation type not given).
OOK60_18005 [manS] activates OOK60_11655 [manR] by phosphorylation.
OOK60_15160 [nblS] activates OOK60_01135 [nblR] by phosphorylation.
OOK60_10865 [sasA] activates OOK60_03705 [rpaA] by phosphorylation.
OOK60_01300 [pilJ] activates OOK60_16810 [pilG] and OOK60_01290 [pilH]/OOK60_18045 [pilH] by phosphorylation.
The complex of OOK60_09950 [cheA] + OOK60_16895 [mcp] + OOK60_01295 [cheW] activates cheB by phosphorylation.
cheB inhibits OOK60_16895 [mcp] by demethylation.
OOK60_00385 [cph1]/OOK60_15540 [cph1] activates OOK60_15535 [rcp1]/OOK60_15545 [rcp1] by phosphorylation.

Genes:
OOK60_11405: PAS domain-containing sensor histidine kinase [K07636; EC 2.7.13.3]
OOK60_11410: response regulator transcription factor [K07657]
OOK60_02655: PstS family phosphate ABC transporter substrate-binding protein [K02040]
OOK60_12865: PstS family phosphate ABC transporter substrate-binding protein [K02040]
OOK60_13890: extracellular solute-binding protein [K02040]
OOK60_17365: heme A synthase [K02259; EC 1.17.99.9]
dnaA (OOK60_04540): chromosomal replication initiator protein DnaA [K02313]
OOK60_18005: ATP-binding protein [K11520; EC 2.7.13.3]
OOK60_11655: response regulator transcription factor [K11521]
OOK60_15160: cell wall metabolism sensor histidine kinase WalK [K07769; EC 2.7.13.3]
OOK60_01135: response regulator transcription factor [K11332]
OOK60_10865: histidine kinase [K08479; EC 2.7.13.3]
OOK60_03705: response regulator transcription factor [K10697]
OOK60_03975: response regulator transcription factor [K11329]
OOK60_10870: D-alanyl-D-alanine dipeptidase [K08641; EC 3.4.13.22]
OOK60_06785: D-alanyl-D-alanine carboxypeptidase family protein [K07260; EC 3.4.17.14]
OOK60_18640: ACT domain-containing protein [K00027; EC 1.1.1.38]
OOK60_08925: fatty acid desaturase [K10255; EC 1.14.19.23, 1.14.19.45]
OOK60_16715: P-II family nitrogen regulator [K04751]
glnA (OOK60_11645): type I glutamate--ammonia ligase [K01915; EC 6.3.1.2]
OOK60_01470: prepilin-type N-terminal cleavage/methylation domain-containing protein [K02650]
OOK60_13275: type IV pilin-like G/H family protein [K02650]
OOK60_16895: methyl-accepting chemotaxis protein [K03406]
OOK60_01295: chemotaxis protein CheW [K03408]
OOK60_09950: hybrid sensor histidine kinase/response regulator [K03407; EC 2.7.13.3]
cheB (OOK60_01645): chemotaxis-specific protein-glutamate methyltransferase CheB [K03412; EC 3.1.1.61, 3.5.1.44]
OOK60_01300: methyl-accepting chemotaxis protein [K02660]
OOK60_16810: response regulator [K02657]
OOK60_01290: response regulator [K02658]
OOK60_18045: response regulator [K02658]
OOK60_00385: ATP-binding protein [K11354; EC 2.7.13.3]
OOK60_15540: ATP-binding protein [K11354; EC 2.7.13.3]
OOK60_15535: response regulator [K11355]
OOK60_15545: response regulator [K11355]
OOK60_05330: Crp/Fnr family transcriptional regulator [K10914]
OOK60_17570: glutaminase [K01425; EC 3.5.1.2]
OOK60_17460: ATP-binding protein [K11356; EC 2.7.13.3]
OOK60_02260: cytochrome ubiquinol oxidase subunit I [K00425; EC 7.1.1.7]
cydB (OOK60_02265): cytochrome d ubiquinol oxidase subunit II [K00426; EC 7.1.1.7]
OOK60_05190: SLBB domain-containing protein [K01991]
OOK60_10235: SLBB domain-containing protein [K01991]
OOK60_18805: low molecular weight phosphotyrosine protein phosphatase [K25307; EC 3.1.3.48]
wecB (OOK60_17470): UDP-N-acetylglucosamine 2-epimerase (non-hydrolyzing) [K01791; EC 5.1.3.14]
